Organism: Paenibacillus pasadenensis. Proteins placed by automatic annotation (unreviewed entries).

Sub-pathway: 2-dehydro-3-deoxy-D-gluconate from pectin
Step 4 of 5: 5-dehydro-4-deoxy-D-glucuronate isomerase (EC 5.3.1.17). Genes: kduI (B8V81_0851, A0A2N5N8E9)
  5-dehydro-4-deoxy-D-glucuronate = 3-deoxy-D-glycero-2,5-hexodiulosonate [RHEA:23896]

Pathway: pectin degradation (glycan metabolism) in Paenibacillus pasadenensis.
